Organism: Solanum lycopersicum
Source: MapMan bin assignment (MapMan store resource 539)

Tethering protein (3):
- LOC101245487 (synaptotagmin-3)
- LOC101249535 (synaptotagmin-1)
- LOC101264564 (synaptotagmin-1)

ER-anchored contact site protein (3):
- LOC101248717 (protein SRC2 homolog)
- LOC101256625 (protein SRC2-like)
- LOC101263231 (protein SRC2 homolog)

Contact site modulator (4):
- LOC101251644 (vesicle-associated protein 4-2)
- LOC101255606 (vesicle-associated protein 4-2)
- LOC101266192 (vesicle-associated protein 4-1)
- LOC101266957 (vesicle-associated protein 4-1)

Contact protein (1):
LOC101259880

Contact site protein (10):
LOC101260955 LOC101244532 Solyc08g007390 LOC101245870 LOC101254623 LOC101248682 LOC101244994 LOC101245885 LOC101251624 LOC101265064

MapMan bin: Cytoskeleton organisation > endoplasmic reticulum-cytoskeleton-plasma membrane interface
Identifier: 20.7
Parent bin: Cytoskeleton organisation
Child terms with annotated genes: Cytoskeleton organisation > endoplasmic reticulum-cytoskeleton-plasma membrane interface > membrane tethering protein (SYT1) (3); Cytoskeleton organisation > endoplasmic reticulum-cytoskeleton-plasma membrane interface > ER-anchored membrane contact site protein (SRC2) (3); Cytoskeleton organisation > endoplasmic reticulum-cytoskeleton-plasma membrane interface > contact site modulator (VST) (4); Cytoskeleton organisation > endoplasmic reticulum-cytoskeleton-plasma membrane interface > actin-cytoskeleton contact protein (NET3) (1); Cytoskeleton organisation > endoplasmic reticulum-cytoskeleton-plasma membrane interface > contact site protein (VAP27) (10)
